EMBL GEMs Actinomyces liubingyangii VUL4 1, a genome-scale metabolic model of Actinomyces liubingyangii VUL4 1: subsystems with one or two reactions
The model file names no subsystems; reactions are grouped by the subsystem or pathway that their identifiers have in BiGG, VMH, KEGG or MetaCyc, so a group may be only a fragment of its pathway.

Ubiquinone and other terpenoid-quinone biosynthesis
- 2-Oxoglutarate + H+ + Isochorismate -> 2-Succinyl-6-hydroxy-2,4-cyclohexadiene-1-carboxylate + CO2 + Pyruvate in the cytosol. 2 succinyl 6 hydroxy 2 4 cyclohexadiene 1 carboxylate synthase (EC 2.2.1.9, 2.5.1.64, 4.1.1.71), encoded by WP_073713606.1.

PHAs Metabolism
- (R)-3-Hydroxytetradecanoyl-[acyl-carrier protein] + CoA <-> Acyl carrier protein + (R)-3-hydroxytetradecanoyl-coa in the cytosol. 3 Hydroxyacyl ACPCoA Transacylase, no gene assigned.
- 3-Oxotetradecanoyl-CoA + H+ + NADPH <-> NADP+ + (R)-3-hydroxytetradecanoyl-coa in the cytosol. 3R  3 Hydroxyacyl CoANADP oxidoreductase (EC 1.1.1.36), no gene assigned.

Membrane Lipid Metabolism
- Acetyl-CoA + Dodecanoyl-CoA (n-C12:0CoA) <-> 3-Oxotetradecanoyl-CoA + CoA in the cytosol. Acetyl-CoA C-acyltransferase (dodecanoyl-CoA) (r) (EC 2.3.1.9), no gene assigned.
- Acetyl-CoA + ATP + Bicarbonate -> ADP + H+ + Malonyl-CoA + Phosphate in the cytosol. Acetyl-CoA carboxylase (EC 6.4.1.2), no gene assigned.

Aminosugars metabolism
- N-Acetyl-D-glucosamine 6-phosphate <-> N-Acetyl-D-glucosamine 1-phosphate in the cytosol. Phosphoacetylglucosamine mutase (EC 5.4.2.3), encoded by WP_073708628.1.

IMP Biosynthesis
- 5-amino-1-(5-phospho-D-ribosyl)imidazole + CO2 <-> 5-amino-1-(5-phospho-D-ribosyl)imidazole-4-carboxylate + H+ in the cytosol. Phosphoribosylaminoimidazole carboxylase (EC 4.1.1.21), encoded by WP_073709529.1 and WP_073709530.1.

TCA cycle
- NAD+ + Dihydrolipoamide -> H+ + NADH + Lipoamide in the cytosol. Pyruvate dehydrogenase (dihydrolipoamide dehydrogenase) reversible (EC 1.8.1.4), encoded by WP_073713199.1.
- 2-Oxoglutarate + H+ + Lipoamide <-> CO2 + S Succinyldihydrolipoamide in the cytosol. Oxoglutarate dehydrogenase (lipoamide) (EC 1.2.4.2), no gene assigned.

Methylglyoxal Metabolism
- Dihydroxyacetone phosphate -> Methylglyoxal + Phosphate in the cytosol. Methylglyoxal synthase (EC 4.2.3.3), encoded by WP_073713176.1 (can also be spontaneous).
- H+ + Methylglyoxal + NADPH -> Acetol + NADP+ in the cytosol. Aldose reductase (methylglyoxal) (EC 1.1.1.-), encoded by WP_073709670.1.

Ubiquinone Biosynthesis
- 2-Demethylmenaquinone 8 + S-Adenosyl-L-methionine + H+ -> S-Adenosyl-L-homocysteine + Menaquinol 8 in the cytosol. S-adenosylmethione:2-demthylmenaquinone methyltransferase (menaquinone 8), encoded by WP_083563125.1.

Carbohydrates and related molecules
- L-Arabinose + H+ + NADPH <-> NADP+ + L Arabinitol in the cytosol. Arabinose reductase (EC 1.1.1.2, 1.1.1.21), encoded by WP_073709670.1.

Urea cycle/amino group metabolism
- L-Arginine + H2O -> Ornithine + Urea in the cytosol. Arginase (EC 3.5.3.1), encoded by WP_073713161.1.

Starch and sucrose metabolism
- H2O + Cellobiose -> 2 D-Glucose in the cytosol. Beta-glucosidase (EC 3.2.1.74), encoded by WP_083563189.1.
- H2O + Maltose -> 2 D-Glucose in the cytosol. Alpha glucosidase (EC 3.2.1.20), encoded by WP_073713879.1 or WP_083562950.1.

Aromatic Compound degradation
- CoA + 4 H+ + O-Succinylbenzoyl-CoA <-> Succinyl-CoA + Benzoyl-CoA in the cytosol. Benzoylsuccinyl-CoA thiolase, no gene assigned.
- 4 H+ + Succinyl-CoA + Benzoate <-> Succinate + Benzoyl-CoA in the cytosol. Succinyl:benzoate CoA transferase, no gene assigned.

Cellulose Metabolism
- 2 H2O + Cellulose (n=6 repeating units) -> 3 Cellobiose in the cytosol. Celluase, no gene assigned.

Alternate Carbon and Nitrogen source, Amines and Polyamines Metabolism
- H2O + Choline sulfate -> Choline + H+ + Sulfate in the cytosol. CHOLINE-SULFATASE-RXN (EC 3.1.6.6), encoded by WP_073713138.1.

Redox Metabolism
- 2 H+ [cytosol] + Menaquinol 8 [cytosol] + 0.5 O2 [cytosol] -> H2O [cytosol] + Menaquinone 8 [cytosol] + 2 H+ [extracellular space]. CYTBD2, encoded by WP_073709820.1 and WP_073713471.1 and WP_073713490.1 and WP_083563043.1.

Secondary transporters
- 2-Dehydro-3-deoxy-D-gluconate [extracellular space] + H+ [extracellular space] <-> 2-Dehydro-3-deoxy-D-gluconate [cytosol] + H+ [cytosol]. 2-dehydro-3-deoxy-D-gluconate transport via proton symport, reversible, no gene assigned.

Glycerolipid metabolism
- ATP + Dihydroxyacetone -> ADP + Dihydroxyacetone phosphate + H+ in the cytosol. Dihydroxyacetone kinase (EC 2.7.1.29), encoded by WP_083563180.1.

Lysine biosynthesis
- 2,3-Dihydrodipicolinate + H+ + NADH <-> NAD+ + 2,3,4,5-Tetrahydrodipicolinate in the cytosol. Dihydrodipicolinate reductase (NADH) reversible (EC 1.3.1.26), no gene assigned.

Folate biosynthesis
- Dihydroneopterin -> Glycolaldehyde + 2 Amino 4 hydroxy 6 hydroxymethyl 7 8 dihydropteridine in the cytosol. Dihydroneopterin aldolase, encoded by WP_073713592.1.
- Chorismate + Ammonium -> 4-amino-4-deoxychorismate + H2O in the cytosol. PABB (EC 2.6.1.85), no gene assigned.

UTP/CTP de novo Synthesis
- (S)-Dihydroorotate + Menaquinone 6 <-> Orotate + Menaquinol 6 in the cytosol. DHORD3 (EC 1.3.3.1), encoded by WP_073709831.1.

Fatty Acid Degradation
- ATP + CoA + Tetradecanoate (n-C14:0) -> AMP + Diphosphate + Tetradecanoyl-CoA (n-C14:0CoA) in the cytosol. Fatty acid  CoA ligase  tetradecanoate, encoded by WP_073708943.1.

Fatty Acid Metabolism
- ATP + 7 CoA + 6 FAD + 6 H2O + 6 NAD+ + Tetradecanoate (n-C14:0) -> 7 Acetyl-CoA + AMP + 6 FADH2 + 6 H+ + 6 NADH + Diphosphate in the cytosol. Fatty acid oxidation (tetradecanoate), no gene assigned.
- Decanoate (n-C10:0) + 3 H+ + Malonyl-CoA + 2 NADPH -> CO2 + CoA + Dodecanoate (n-C12:0) + H2O + 2 NADP+ in the cytosol. Fatty acid synthase  n C120 (EC 2.3.1.85), no gene assigned.

Phosphate and sulfur
- O2 + Ethanesulfonate + Flavin mononucleotide reduced -> Acetaldehyde + FMN + H+ + H2O + Sulfite in the cytosol. FMN dependent monooxygenase  ethanesulfonate, no gene assigned.

Glucan Metabolism
- 3 H2O + Beta-1,3/1,4-glucan (Barley, n=4, Glc beta1->3,4 Glc) -> 4 D-Glucose in the cytosol. Glucan hydrolysis by beta-1,4- and beta-1,3 glucosidase, encoded by WP_083563189.1.
- 5 H2O + Beta-1,3/1,4-glucan (Barley, n=6, Glc beta1->3,4 Glc) -> 6 D-Glucose in the cytosol. Glucan hydrolysis by beta-1,4- and beta-1,3 glucosidase, encoded by WP_083563189.1.

Glutamate metabolism
- L-Glutamate + H2O + NADP+ <-> 2-Oxoglutarate + H+ + NADPH + Ammonium in the cytosol. Glutamate dehydrogenase (NADP) (EC 1.4.1.4), encoded by WP_073713553.1.

Glycine, serine, alanine, and threonine metabolism
- L-2-Amino-3-oxobutanoate + CoA -> Acetyl-CoA + Glycine in the cytosol. Glycine C acetyltransferase  irreversible (EC 2.3.1.37), encoded by WP_073713496.1.

Glutathione metabolism
- 2 Reduced glutathione + Hydrogen peroxide -> Oxidized glutathione + 2 H2O in the cytosol. Glutathione peridoxase (EC 1.11.1.9), encoded by WP_073709358.1.

Butanoate metabolism
- CO2 + H2O <-> H+ + Bicarbonate in the cytosol. HCO3 equilibration reaction (EC 4.2.1.1), spontaneous (no gene).

Tyrosine metabolism
- 2-Hydroxyhepta-2-4-dienedioate <-> 2-Oxohept-3-ene-1,7-dioate in the cytosol. 2-hydroxyhepta-2,4-diene-1,7-dioate isomerase, encoded by WP_073708787.1.

Laminarine Metabolism
- H2O + Laminaribiose -> 2 D-Glucose in the cytosol. Laminaribiase, encoded by WP_083563189.1.

Inositol phosphate metabolism
- D-Glucose 6-phosphate -> 1D-myo-Inositol 1-phosphate in the cytosol. Myo Inositol 1 phosphate synthase (EC 5.5.1.4), no gene assigned.

Wood Ljungadhl Pathway
- H+ + 5,10-Methylenetetrahydrofolate + 2 NADH + Ferredoxin (oxidized form 4:2) <-> 5-Methyltetrahydrofolate + 2 NAD+ + Ferredoxin (reduced form 4:2) in the cytosol. 5,10-methylenetetrahydrofolate reductase (Ferredoxin) Electron bifurcating, no gene assigned.

NAD Metabolism
- ATP + Deamino-NAD+ + L-Glutamine + H2O -> AMP + L-Glutamate + H+ + NAD+ + Diphosphate in the cytosol. Nicotinate-mononucleotide adenylyltransferase (EC 6.3.5.1), encoded by WP_073713803.1.
- H2O + NMN -> Phosphate + N Ribosylnicotinamide C11H15N2O5 in the cytosol. Nicotinamide ribonucleotide phosphohydrolase (EC 3.1.3.5), no gene assigned.

Nicotinate and nicotinamide metabolism
- H+ + Nicotinate + 5-Phospho-alpha-D-ribose 1-diphosphate -> Nicotinate D-ribonucleotide + Diphosphate in the cytosol. NAPRTase (EC 2.4.2.11), encoded by WP_073708703.1.

Biomass and maintenance functions
- ATP + H2O -> ADP + H+ + Phosphate in the cytosol. Nucleoside-triphosphatase (ATP) (EC 3.6.4.9), encoded by WP_073713610.1 or WP_073713856.1 or WP_083563056.1.
- ATP + H2O -> ADP + H+ + Phosphate in the cytosol. ATP maintenance requirement (EC 3.6.1.15, 3.6.1.3, 3.6.1.5), spontaneous (no gene).

Sulfur metabolism
- H2O + 3'-Phosphoadenylyl sulfate -> 2 H+ + Adenosine 3',5'-bisphosphate + Sulfate in the cytosol. PAPSSH (EC 3.6.2.2), no gene assigned.
- 2 Reduced glutathione + Thiosulfate <-> Oxidized glutathione + Hydrogen sulfide + Sulfite in the cytosol. Thiosulfate Reductase (EC 2.8.1.3), no gene assigned.

Gluconeogenesis
- H+ + Pyruvate + Lipoamide -> CO2 + S-Acetyldihydrolipoamide in the cytosol. Pyruvate dehydrogenase (lipoamide) (EC 1.2.4.1), encoded by WP_073713199.1.
- CoA + S-Acetyldihydrolipoamide <-> Acetyl-CoA + Dihydrolipoamide in the cytosol. Pyruvate dehydrogenase (dihydrolipoamide) reversible (EC 2.3.1.12), no gene assigned.

Respiration
- ATP + Diphosphate -> ADP + Inorganic triphosphate in the cytosol. Polyphosphate kinase, encoded by WP_083563096.1 or WP_083563195.1.
- ATP + Phosphate -> ADP + Diphosphate in the cytosol. Polyphosphate kinase, encoded by WP_083563195.1.

CoA Biosynthesis
- D-4'-Phosphopantothenate + ATP + L-Cysteine -> N-((R)-4-Phosphopantothenoyl)-L-cysteine + AMP + H+ + Diphosphate in the cytosol. 4'-Phosphopantothenate:L-cysteine ligase (EC 6.3.2.5), encoded by WP_073713430.1.

Histidine metabolism
- ATP + Alpha-D-Ribose 5-phosphate <-> AMP + H+ + 5-Phospho-alpha-D-ribose 1-diphosphate in the cytosol. Phosphoribosylpyrophosphate synthetase (EC 2.7.6.1), encoded by WP_073709757.1.

Cofactor Metabolism
- Isochorismate + Succinic semialdehyde -> 2-Succinyl-6-hydroxy-2,4-cyclohexadiene-1-carboxylate + Pyruvate in the cytosol. SHCHCS, no gene assigned.

Cofactor and Prosthetic Group Metabolism
- Hydrogen peroxide + Reduced thioredoxin -> 2 H2O + Oxidized thioredoxin in the cytosol. Hydrogen peroxide reductase (thioredoxin) (EC 1.11.1.16), encoded by WP_073709624.1 and WP_073713885.1.

ATP-driven transport
- ATP [cytosol] + H2O [cytosol] + L-Threonine [extracellular space] -> ADP [cytosol] + H+ [cytosol] + Phosphate [cytosol] + L-Threonine [cytosol]. L-threonine transport via ABC system, no gene assigned.

Thiamine metabolism
- H2O + Thiamin -> 4-Amino-5-hydroxymethyl-2-methylpyrimidine + 4-Methyl-5-(2-hydroxyethyl)-thiazole + H+ in the cytosol. Thiaminase (EC 3.5.99.2), no gene assigned.

Tryptophan metabolism
- 2-Oxoglutarate + L-Tryptophan <-> L-Glutamate + Indolepyruvate in the cytosol. Tryptophan transaminase (EC 2.6.1.27), encoded by WP_073709402.1 or WP_083562955.1.

Aminosugar metabolism
- H2O + UDP-N-acetyl-D-glucosamine -> N-Acetyl-D-mannosamine + H+ + UDP in the cytosol. UDP-N-acetyl-D-glucosamine 2-epimerase (Hydrolysis) (EC 5.1.3.7), encoded by WP_073708428.1 or WP_073713189.1.

Xylan Metabolism
- 2 H2O + Xylotriose <-> 3 D-Xylose in the cytosol. Exo-xylosidase, encoded by WP_083563189.1.
- H2O + Xylobiose <-> 2 D-Xylose in the cytosol. Exo-xylosidase, encoded by WP_083563189.1.